# ORGLA01G0100400 targets (part 2 of 2)

Organism: Oryza glaberrima
Source: PlantRegMap

Genes with the motif in their promoter, continued:
EPlOGLG00000038530, ORGLA06G0223300, ORGLA01G0405100, EPlOGLG00000005992, ORGLA01G0337200, ORGLA08G0079400, ORGLA03G0335100, ORGLA02G0075800, ORGLA01G0406000, EPlOGLG00000005041, ORGLA02G0332200, EPlOGLG00000008239, ORGLA09G0033600, ORGLA02G0289300, ORGLA03G0357300, EPlOGLG00000038001, ORGLA01G0050100, ORGLA07G0145200, EPlOGLG00000033537, ORGLA08G0212000, ORGLA10G0115500, ORGLA06G0051400, EPlOGLG00000015034, ORGLA02G0343800, EPlOGLG00000034846,
EPlOGLG00000002334, ORGLA06G0131500, ORGLA08G0127500, ORGLA04G0169100, ORGLA04G0239400, EPlOGLG00000014929, EPlOGLG00000024533, ORGLA01G0118400, ORGLA07G0049300, ORGLA03G0105500, ORGLA07G0171700, EPlOGLG00000010551, ORGLA04G0084000, EPlOGLG00000024274, ORGLA07G0049600, EPlOGLG00000041036, EPlOGLG00000033686, ORGLA01G0271900, ORGLA06G0229700, ORGLA01G0041300, ORGLA05G0131500, ORGLA01G0320500, ORGLA03G0231200, ORGLA08G0086500, EPlOGLG00000040889,
EPlOGLG00000019146, ORGLA09G0050000, EPlOGLG00000013225, EPlOGLG00000011475, ORGLA08G0121400, ORGLA12G0156500, EPlOGLG00000022879, ORGLA02G0137900, ORGLA07G0021500, ORGLA06G0276500, ORGLA01G0253800, ORGLA09G0014800, EPlOGLG00000022537, ORGLA12G0042500, ORGLA01G0124200, ORGLA03G0250000, EPlOGLG00000002896, ORGLA11G0017900, ORGLA05G0077300, EPlOGLG00000031409, EPlOGLG00000029057, ORGLA02G0299600, ORGLA10G0072900, ORGLA01G0303800, EPlOGLG00000001864,
EPlOGLG00000028883, ORGLA09G0004900, EPlOGLG00000030418, EPlOGLG00000035376, ORGLA07G0188600, EPlOGLG00000017072, EPlOGLG00000021707, EPlOGLG00000038164, ORGLA12G0181100, ORGLA03G0323000, EPlOGLG00000007758, ORGLA04G0105800, ORGLA02G0119400, EPlOGLG00000017099, ORGLA04G0039000, ORGLA08G0028500, ORGLA01G0243700, ORGLA07G0220700, EPlOGLG00000018453, ORGLA06G0030400, ORGLA04G0233200, EPlOGLG00000005034, ORGLA05G0008100, EPlOGLG00000019650, ORGLA02G0006800,
EPlOGLG00000019368, EPlOGLG00000001795, ORGLA12G0098900, EPlOGLG00000032613, ORGLA09G0139000, ORGLA01G0115300, ORGLA06G0284100, EPlOGLG00000004469, ORGLA06G0199000, ORGLA08G0067700, ORGLA01G0115000, ORGLA10G0082100, EPlOGLG00000011258, ORGLA06G0175600, EPlOGLG00000019004, ORGLA02G0349100, EPlOGLG00000021997, EPlOGLG00000017050, ORGLA06G0254300, EPlOGLG00000035265, ORGLA12G0036500, ORGLA03G0217800, EPlOGLG00000007187, EPlOGLG00000014133, EPlOGLG00000030305,
EPlOGLG00000003992, ORGLA05G0178300, ORGLA03G0260300, ORGLA02G0240500, ORGLA03G0370300, ORGLA05G0045700, ORGLA03G0003600, ORGLA01G0154700, EPlOGLG00000013185, ORGLA08G0015300, ORGLA10G0133200, ORGLA04G0140700, ORGLA08G0112400, EPlOGLG00000011821, ORGLA02G0323700, EPlOGLG00000015741, ORGLA06G0017600, ORGLA07G0053600, ORGLA06G0276700, ORGLA03G0124000, ORGLA03G0401000, ORGLA01G0022200, ORGLA11G0206800, ORGLA02G0222100, ORGLA11G0017200,
ORGLA07G0109700, EPlOGLG00000032612, ORGLA07G0115600, ORGLA04G0027700, EPlOGLG00000014210, ORGLA10G0033900, ORGLA03G0256900, ORGLA02G0297200, ORGLA07G0089400, ORGLA06G0162400, EPlOGLG00000033343, ORGLA07G0255600, ORGLA12G0155900, EPlOGLG00000016423, EPlOGLG00000034157, EPlOGLG00000032641, ORGLA01G0002300, EPlOGLG00000001178, EPlOGLG00000039935, ORGLA05G0160600, ORGLA08G0017700, ORGLA07G0200200, EPlOGLG00000013435, ORGLA07G0127500, ORGLA07G0249400,
ORGLA06G0105200, EPlOGLG00000030752, ORGLA08G0138900, EPlOGLG00000032634, EPlOGLG00000038945, ORGLA02G0336500, ORGLA01G0111900, ORGLA06G0037000, EPlOGLG00000029089, ORGLA05G0086100, ORGLA07G0091900, ORGLA08G0160000, EPlOGLG00000010037, EPlOGLG00000018034, ORGLA03G0120300, ORGLA09G0143500, EPlOGLG00000031241, EPlOGLG00000002113, EPlOGLG00000040677, EPlOGLG00000019882, ORGLA03G0013900, ORGLA01G0338400, EPlOGLG00000032624, ORGLA03G0006800, EPlOGLG00000018533,
EPlOGLG00000018974, ORGLA12G0127200, ORGLA07G0091700, EPlOGLG00000033812, ORGLA08G0039600, ORGLA04G0106000, EPlOGLG00000017418, ORGLA08G0019700, ORGLA02G0116700, ORGLA11G0056300, EPlOGLG00000003713, EPlOGLG00000002116, ORGLA10G0160300, ORGLA01G0329100, ORGLA04G0123800, ORGLA04G0192600, ORGLA04G0216900, ORGLA02G0079900, ORGLA09G0101800, EPlOGLG00000007253, ORGLA08G0182700, ORGLA08G0113600, ORGLA11G0073200, ORGLA02G0027700, ORGLA01G0010200,
ORGLA02G0195100, ORGLA10G0017000, ORGLA05G0111100, ORGLA10G0145900, ORGLA06G0050800, ORGLA08G0005100, ORGLA08G0128100, EPlOGLG00000008623, EPlOGLG00000028203, ORGLA07G0101700, EPlOGLG00000031148, ORGLA07G0165800, ORGLA12G0051700, EPlOGLG00000017558, ORGLA01G0348200, ORGLA01G0353500, EPlOGLG00000013635, EPlOGLG00000031255, EPlOGLG00000019336, ORGLA05G0146100, EPlOGLG00000028797, EPlOGLG00000002993, EPlOGLG00000018139, ORGLA01G0049100, ORGLA01G0171900,
ORGLA01G0212200, EPlOGLG00000029465, ORGLA04G0018900, ORGLA10G0067600, EPlOGLG00000001620, ORGLA05G0015400, EPlOGLG00000021447, ORGLA02G0242200, ORGLA01G0171800, ORGLA02G0149400, EPlOGLG00000000268, ORGLA08G0085300, ORGLA06G0228000, ORGLA05G0146000, EPlOGLG00000009166, ORGLA01G0199600, ORGLA01G0361100, ORGLA03G0142600, EPlOGLG00000021941, ORGLA03G0058900, EPlOGLG00000013183, ORGLA02G0024800, EPlOGLG00000006144, ORGLA09G0037000, ORGLA10G0052300,
ORGLA03G0318600, ORGLA06G0057000, EPlOGLG00000018093, EPlOGLG00000017079, EPlOGLG00000019001, EPlOGLG00000031614, ORGLA05G0112900, ORGLA12G0202100, EPlOGLG00000033530, ORGLA10G0005200, EPlOGLG00000032575, ORGLA10G0136700, ORGLA01G0242400, EPlOGLG00000018803, EPlOGLG00000018274, EPlOGLG00000026657, EPlOGLG00000031871, EPlOGLG00000003034, ORGLA11G0070200, EPlOGLG00000015584, EPlOGLG00000032568, ORGLA12G0090500, ORGLA02G0161300, ORGLA11G0110400, ORGLA06G0027500,
ORGLA09G0123100, ORGLA03G0412100, EPlOGLG00000037162, EPlOGLG00000032668, ORGLA05G0026600, ORGLA07G0144400, ORGLA03G0340400, ORGLA03G0199400, EPlOGLG00000011375, EPlOGLG00000002020, ORGLA11G0124700, ORGLA03G0105400, ORGLA07G0028700, EPlOGLG00000027882, EPlOGLG00000029529, ORGLA08G0225200, ORGLA06G0023800, ORGLA09G0124300, ORGLA03G0065700, EPlOGLG00000002580, ORGLA04G0076900, ORGLA10G0072500, ORGLA05G0035500, EPlOGLG00000004725, ORGLA08G0147100,
EPlOGLG00000003733, ORGLA03G0037900, ORGLA11G0145300, ORGLA02G0287300, EPlOGLG00000036402, ORGLA02G0029300, ORGLA11G0167900, ORGLA11G0108500, EPlOGLG00000000764, EPlOGLG00000025396, ORGLA02G0188100, EPlOGLG00000033087, ORGLA06G0102100, ORGLA01G0292000, ORGLA02G0167500, EPlOGLG00000037427, ORGLA11G0109000, ORGLA10G0094500, ORGLA10G0113500, ORGLA12G0160800, ORGLA05G0161900, ORGLA07G0148100, EPlOGLG00000016184, EPlOGLG00000019016, EPlOGLG00000034339,
ORGLA11G0142000, ORGLA02G0027600, EPlOGLG00000010180, EPlOGLG00000023165, ORGLA10G0009800, ORGLA12G0023000, ORGLA11G0151700, ORGLA02G0064100, ORGLA07G0174300, EPlOGLG00000030966, EPlOGLG00000033830, EPlOGLG00000010534, EPlOGLG00000013242, EPlOGLG00000023273, ORGLA09G0138800, ORGLA03G0113900, ORGLA05G0230500, EPlOGLG00000021327, ORGLA11G0090200, EPlOGLG00000017130, EPlOGLG00000040623, EPlOGLG00000017926, ORGLA03G0386800, EPlOGLG00000033233, EPlOGLG00000006727,
EPlOGLG00000013102, ORGLA05G0216100, ORGLA04G0255500, EPlOGLG00000029976, ORGLA03G0069800, ORGLA09G0073000, ORGLA07G0076600, ORGLA02G0296800, ORGLA04G0047800, ORGLA05G0182400, EPlOGLG00000028909, EPlOGLG00000032432, EPlOGLG00000014834, ORGLA07G0039600, ORGLA01G0101500, EPlOGLG00000033225, ORGLA03G0133600, ORGLA04G0107300, ORGLA11G0185100, ORGLA02G0202400, EPlOGLG00000018708, ORGLA04G0077000, ORGLA09G0101900, ORGLA12G0013200, ORGLA07G0188800,
ORGLA04G0081800, EPlOGLG00000035046, EPlOGLG00000031506, ORGLA09G0061700, ORGLA10G0027400, ORGLA05G0019700, ORGLA04G0102400, EPlOGLG00000032507, ORGLA01G0365900, EPlOGLG00000004366, EPlOGLG00000011331, ORGLA05G0140300, ORGLA12G0064400, ORGLA11G0026500, ORGLA12G0037900, ORGLA02G0246500, ORGLA11G0099300, ORGLA02G0166600, ORGLA06G0171600, EPlOGLG00000034087, EPlOGLG00000013433, ORGLA03G0216100, EPlOGLG00000025116, ORGLA02G0164000, ORGLA03G0167500,
ORGLA03G0084400, ORGLA02G0298600, ORGLA04G0141600, EPlOGLG00000035510, ORGLA05G0039500, EPlOGLG00000024669, EPlOGLG00000024631, EPlOGLG00000040302, EPlOGLG00000033274, EPlOGLG00000036855, EPlOGLG00000033778, ORGLA12G0174800, EPlOGLG00000026574, ORGLA02G0037000, ORGLA01G0123200, ORGLA06G0226700, ORGLA03G0181500, ORGLA08G0078500, ORGLA09G0104500, ORGLA03G0052700, EPlOGLG00000007063, ORGLA01G0086300, ORGLA12G0002000, ORGLA10G0108200, ORGLA01G0344300,
ORGLA10G0004700, ORGLA05G0024800, ORGLA09G0048500, EPlOGLG00000003361, EPlOGLG00000037204, ORGLA02G0209200, ORGLA12G0104600, ORGLA01G0165200, ORGLA12G0003200, EPlOGLG00000015233, ORGLA01G0283400, EPlOGLG00000040104, ORGLA12G0024000, ORGLA01G0278000, ORGLA07G0057600, ORGLA07G0192100, ORGLA01G0215200, ORGLA11G0143900, ORGLA10G0046400, EPlOGLG00000008545, ORGLA10G0136600, EPlOGLG00000029853, ORGLA04G0185000, EPlOGLG00000007149, ORGLA07G0002300,
EPlOGLG00000023102, ORGLA09G0131300, ORGLA01G0145300, EPlOGLG00000017391, ORGLA05G0041300, EPlOGLG00000018780, EPlOGLG00000023477, ORGLA12G0097700, ORGLA10G0162500, ORGLA03G0105000, EPlOGLG00000024010, ORGLA06G0088400, ORGLA01G0131000, EPlOGLG00000035636, EPlOGLG00000011471, EPlOGLG00000005350, ORGLA02G0149300, ORGLA12G0158500, ORGLA03G0070600, EPlOGLG00000000105, ORGLA10G0056700, ORGLA01G0043900, ORGLA03G0251000, EPlOGLG00000040684, EPlOGLG00000026354,
ORGLA06G0151300, EPlOGLG00000018532, ORGLA10G0105500, EPlOGLG00000015013, EPlOGLG00000029515, ORGLA03G0304400, ORGLA05G0173900, EPlOGLG00000025755, ORGLA08G0144500, ORGLA09G0120100, EPlOGLG00000037155, EPlOGLG00000026625, EPlOGLG00000010850, ORGLA09G0027000, EPlOGLG00000040830, ORGLA02G0088600, ORGLA10G0045600, EPlOGLG00000036237, ORGLA06G0144300, ORGLA06G0296100, EPlOGLG00000023497, ORGLA07G0047300, ORGLA05G0101700, ORGLA05G0143100, ORGLA06G0257400,
EPlOGLG00000019994, ORGLA09G0180200, ORGLA08G0029800, EPlOGLG00000016880, EPlOGLG00000004690, EPlOGLG00000010881, EPlOGLG00000021284, ORGLA05G0235700, EPlOGLG00000031590, EPlOGLG00000019552, ORGLA02G0162700, ORGLA06G0063000, ORGLA04G0117800, ORGLA08G0028400, ORGLA03G0327100, EPlOGLG00000032648, ORGLA05G0021300, ORGLA05G0203900, EPlOGLG00000020689, EPlOGLG00000008344, EPlOGLG00000005178, ORGLA09G0058700, ORGLA02G0265200, EPlOGLG00000007029, ORGLA01G0048900,
EPlOGLG00000020578, ORGLA10G0138200, ORGLA01G0278700, ORGLA01G0192400, ORGLA01G0366000, EPlOGLG00000020655, ORGLA01G0087300, ORGLA02G0232400, ORGLA06G0069100, EPlOGLG00000013443, ORGLA06G0223000, ORGLA11G0163100, EPlOGLG00000013580, ORGLA01G0340100, ORGLA01G0315700, ORGLA05G0127400, ORGLA05G0149600, EPlOGLG00000037283, EPlOGLG00000038480, EPlOGLG00000040630, EPlOGLG00000006068, ORGLA12G0041300, EPlOGLG00000033277, ORGLA03G0367800, ORGLA02G0032200,
ORGLA03G0312900, EPlOGLG00000001636, ORGLA12G0093000, ORGLA04G0001600, ORGLA03G0086100, EPlOGLG00000033261, EPlOGLG00000030402, ORGLA02G0016100, EPlOGLG00000002350, ORGLA05G0214800, ORGLA02G0351600, EPlOGLG00000033215, EPlOGLG00000012643, EPlOGLG00000023019, EPlOGLG00000003172, ORGLA04G0035400, EPlOGLG00000004258, EPlOGLG00000012924, ORGLA09G0138300, ORGLA03G0153400, ORGLA01G0354500, ORGLA01G0304200, ORGLA03G0286400, ORGLA01G0125500, EPlOGLG00000003529,
ORGLA08G0197500, ORGLA06G0264300, EPlOGLG00000032596, ORGLA01G0318500, ORGLA12G0073400, ORGLA03G0272300, ORGLA08G0122400, ORGLA07G0129000, ORGLA05G0134300, ORGLA03G0053300, ORGLA03G0130600, ORGLA05G0130800, EPlOGLG00000018993, EPlOGLG00000041047, ORGLA01G0098900, ORGLA09G0176400, ORGLA05G0080400, EPlOGLG00000009760, ORGLA10G0144700, ORGLA04G0109700, ORGLA05G0068900, ORGLA02G0084900, ORGLA01G0107000, EPlOGLG00000036346, EPlOGLG00000000970,
EPlOGLG00000007932, EPlOGLG00000001255, EPlOGLG00000032525, EPlOGLG00000021047, ORGLA08G0159100, ORGLA01G0143700, ORGLA10G0059200, ORGLA02G0188400, ORGLA01G0083700, ORGLA08G0235700, ORGLA07G0161500, ORGLA12G0198200, ORGLA08G0134000, EPlOGLG00000030417, ORGLA11G0145900, ORGLA05G0070000, EPlOGLG00000005634, EPlOGLG00000016870, ORGLA01G0078600, ORGLA05G0216300, EPlOGLG00000041033, EPlOGLG00000032415, ORGLA12G0044100, ORGLA01G0176200, EPlOGLG00000008533,
EPlOGLG00000023020, EPlOGLG00000035250, EPlOGLG00000000171, ORGLA06G0244900, ORGLA03G0105600, ORGLA07G0023500, EPlOGLG00000011766, ORGLA07G0259600, EPlOGLG00000008790, ORGLA07G0079900, ORGLA03G0197500, ORGLA02G0283400, ORGLA01G0143400, EPlOGLG00000039492, EPlOGLG00000002445, ORGLA06G0239100, EPlOGLG00000022160, ORGLA09G0123800, ORGLA10G0129500, EPlOGLG00000040723, ORGLA02G0200300, EPlOGLG00000019431, ORGLA06G0218300, ORGLA11G0015800, ORGLA03G0272000,
EPlOGLG00000019603, EPlOGLG00000032518, EPlOGLG00000032528, EPlOGLG00000040699, EPlOGLG00000000525, ORGLA03G0095600, ORGLA04G0082700, ORGLA03G0001900, EPlOGLG00000016484, ORGLA04G0162800, ORGLA02G0009300, EPlOGLG00000026014, ORGLA01G0334700, ORGLA07G0154600, ORGLA01G0328700, ORGLA08G0029700, EPlOGLG00000032614, ORGLA06G0117200, ORGLA06G0090300, EPlOGLG00000040114, ORGLA01G0254300, ORGLA04G0146900, ORGLA02G0267900, ORGLA10G0117000, ORGLA12G0119100,
ORGLA02G0337800, EPlOGLG00000019009, ORGLA10G0046200, EPlOGLG00000020248, ORGLA03G0296400, ORGLA06G0014600, ORGLA02G0103400, ORGLA02G0040800, ORGLA01G0037600, ORGLA04G0180900, EPlOGLG00000040488, ORGLA06G0063200, ORGLA05G0067100, ORGLA12G0109500, EPlOGLG00000022228, EPlOGLG00000003899, EPlOGLG00000001035, EPlOGLG00000017520, ORGLA02G0081400, EPlOGLG00000028897, EPlOGLG00000006954, ORGLA04G0077800, EPlOGLG00000012995, EPlOGLG00000038592, ORGLA04G0070500,
EPlOGLG00000026088, ORGLA11G0004400, EPlOGLG00000032484, ORGLA05G0033900, EPlOGLG00000010309, ORGLA05G0130200, ORGLA07G0184800, EPlOGLG00000020120, ORGLA08G0080800, ORGLA06G0074600, ORGLA01G0139200, ORGLA06G0144800, ORGLA07G0046100, EPlOGLG00000031079, EPlOGLG00000029241, ORGLA06G0051600, EPlOGLG00000006474, ORGLA08G0161600, ORGLA09G0083700, ORGLA07G0163900, ORGLA06G0178000, ORGLA06G0016900, ORGLA08G0129600, EPlOGLG00000040418, EPlOGLG00000021066,
EPlOGLG00000040614, EPlOGLG00000039565, ORGLA12G0133600, ORGLA01G0071900, ORGLA11G0209000, ORGLA01G0050700, ORGLA11G0017600, EPlOGLG00000025851, ORGLA12G0204300, EPlOGLG00000033925, EPlOGLG00000035156, ORGLA03G0095000, ORGLA03G0361000, ORGLA08G0068600, EPlOGLG00000032710, EPlOGLG00000036480, ORGLA11G0101100, EPlOGLG00000040745, EPlOGLG00000032911, ORGLA12G0092200, ORGLA07G0155600, EPlOGLG00000001895, EPlOGLG00000018712, EPlOGLG00000005733, EPlOGLG00000003479,
EPlOGLG00000016887, ORGLA05G0002100, ORGLA01G0325600, EPlOGLG00000016633, ORGLA09G0006100, ORGLA07G0256000, ORGLA01G0285900, ORGLA02G0203900, ORGLA06G0105600, EPlOGLG00000015043, ORGLA04G0207600, ORGLA07G0064100, ORGLA03G0344900, EPlOGLG00000001859, EPlOGLG00000039327, EPlOGLG00000028594, EPlOGLG00000023453, ORGLA06G0227400, ORGLA05G0126200, EPlOGLG00000032697, EPlOGLG00000035954, EPlOGLG00000033369, EPlOGLG00000005095, ORGLA07G0032600, ORGLA03G0359600,
EPlOGLG00000030881, ORGLA01G0307000, EPlOGLG00000002807, EPlOGLG00000023577, ORGLA01G0177300, ORGLA03G0145000, EPlOGLG00000017742, ORGLA03G0305700, EPlOGLG00000033770, ORGLA05G0119900, EPlOGLG00000032032, ORGLA02G0062500, ORGLA02G0321400, EPlOGLG00000034169, ORGLA10G0135900, EPlOGLG00000038952, EPlOGLG00000027350, EPlOGLG00000040939, EPlOGLG00000023396, ORGLA08G0133600, EPlOGLG00000018985, EPlOGLG00000017658, ORGLA07G0133000, ORGLA05G0005600, EPlOGLG00000005012,
EPlOGLG00000036008, ORGLA04G0274500, ORGLA02G0120000, ORGLA05G0124900, ORGLA06G0228600, EPlOGLG00000013506, ORGLA02G0292400, ORGLA01G0323400, ORGLA09G0162100, EPlOGLG00000032555, ORGLA11G0083300, ORGLA01G0133300, ORGLA11G0173100, EPlOGLG00000011631, ORGLA02G0333000, ORGLA11G0002600, EPlOGLG00000025739, EPlOGLG00000020868, ORGLA12G0140800, ORGLA01G0014500, EPlOGLG00000036224, ORGLA06G0011100, ORGLA02G0306600, EPlOGLG00000039770, EPlOGLG00000000733,
ORGLA12G0094100, EPlOGLG00000013089, ORGLA11G0220200, EPlOGLG00000019778, ORGLA06G0104300, ORGLA07G0096300, EPlOGLG00000033721, EPlOGLG00000033090, ORGLA07G0108300, ORGLA03G0308000, EPlOGLG00000028324, EPlOGLG00000001944, ORGLA09G0035500, ORGLA06G0274500, ORGLA04G0099900, EPlOGLG00000005134, ORGLA04G0003300, EPlOGLG00000009800, EPlOGLG00000014099, EPlOGLG00000037062, EPlOGLG00000036600, ORGLA01G0245000, EPlOGLG00000009288, ORGLA09G0144900, ORGLA01G0125600,
EPlOGLG00000034261, ORGLA06G0064300, ORGLA06G0193900, EPlOGLG00000032623, ORGLA06G0024100, EPlOGLG00000023021, ORGLA03G0287400, ORGLA03G0342800, ORGLA05G0014000, EPlOGLG00000032603, ORGLA09G0044800, ORGLA09G0030200, EPlOGLG00000011524, EPlOGLG00000017998, EPlOGLG00000008871, EPlOGLG00000031865, EPlOGLG00000013958, ORGLA06G0277400, EPlOGLG00000015698, EPlOGLG00000009477, EPlOGLG00000005422, ORGLA05G0007100, ORGLA06G0040600, EPlOGLG00000024292, ORGLA08G0020200,
ORGLA02G0240100, ORGLA09G0160300, ORGLA09G0050300, ORGLA10G0148900, ORGLA03G0142900, ORGLA07G0074100, EPlOGLG00000037735, ORGLA07G0171600, ORGLA12G0061800, ORGLA05G0237700, EPlOGLG00000016290, ORGLA09G0092700, ORGLA12G0126100, EPlOGLG00000004618, EPlOGLG00000028252, ORGLA04G0129900, EPlOGLG00000011123, EPlOGLG00000025508, ORGLA07G0034000, EPlOGLG00000034287, EPlOGLG00000029576, EPlOGLG00000029327, ORGLA07G0005400, EPlOGLG00000006873, EPlOGLG00000010506,
ORGLA03G0356300, ORGLA03G0096100, ORGLA08G0117900, EPlOGLG00000006036, EPlOGLG00000039807, ORGLA01G0306100, EPlOGLG00000040921, ORGLA09G0004100, ORGLA01G0255500, ORGLA05G0154100, ORGLA04G0215800, ORGLA01G0383000, ORGLA03G0276900, ORGLA12G0159800, ORGLA04G0057600, EPlOGLG00000021076, ORGLA06G0212600, EPlOGLG00000032580, ORGLA02G0184400, ORGLA02G0233200, ORGLA11G0185700, ORGLA06G0198900, EPlOGLG00000036138, ORGLA01G0148300, ORGLA03G0026200,
ORGLA01G0203700, EPlOGLG00000032630, ORGLA02G0168100, ORGLA01G0407400, ORGLA11G0013900, ORGLA05G0011400, EPlOGLG00000011720, ORGLA05G0137000, ORGLA11G0201700, EPlOGLG00000013349, ORGLA07G0238000, EPlOGLG00000033365, ORGLA05G0015800, EPlOGLG00000018986, ORGLA08G0114700, ORGLA07G0191900, ORGLA03G0110500, ORGLA10G0134600, EPlOGLG00000008321, EPlOGLG00000001665, ORGLA03G0208200, EPlOGLG00000036444, ORGLA03G0053400, ORGLA09G0144100, ORGLA05G0098000,
EPlOGLG00000001892, ORGLA11G0046600, EPlOGLG00000032631, ORGLA04G0064900, ORGLA04G0255900, EPlOGLG00000010914, EPlOGLG00000035735, EPlOGLG00000015163, ORGLA09G0006700, ORGLA07G0244200, ORGLA02G0303800, ORGLA09G0093800, ORGLA03G0231600, EPlOGLG00000017225, ORGLA11G0046300, EPlOGLG00000025381, ORGLA05G0232900, EPlOGLG00000032487, EPlOGLG00000032523, ORGLA07G0010700, ORGLA04G0067500, ORGLA05G0195500, ORGLA08G0138400, EPlOGLG00000010286, EPlOGLG00000003995,
EPlOGLG00000029358, EPlOGLG00000041021, EPlOGLG00000001952, EPlOGLG00000000036, ORGLA09G0169900, EPlOGLG00000001381, ORGLA12G0165900, EPlOGLG00000031872, ORGLA02G0106600, EPlOGLG00000026026, EPlOGLG00000031560, ORGLA03G0127600, ORGLA12G0075200, ORGLA03G0244200, EPlOGLG00000038604, EPlOGLG00000004912, ORGLA01G0371500, EPlOGLG00000004465, ORGLA03G0384100, ORGLA02G0300400, ORGLA11G0071500, ORGLA03G0184500, EPlOGLG00000040857, EPlOGLG00000036702, ORGLA02G0152500,
EPlOGLG00000011004, ORGLA09G0109900, EPlOGLG00000002558, ORGLA07G0098200, ORGLA04G0206200, ORGLA04G0060200, EPlOGLG00000002539, ORGLA10G0088300, ORGLA02G0173000, ORGLA04G0104400, ORGLA08G0199200, ORGLA03G0380200, ORGLA03G0120400, EPlOGLG00000031380, ORGLA04G0098400, EPlOGLG00000001977, ORGLA10G0139700, EPlOGLG00000011830, EPlOGLG00000031370, ORGLA12G0029700, EPlOGLG00000032443, EPlOGLG00000012996, ORGLA12G0170400, ORGLA01G0046600, EPlOGLG00000019018,
ORGLA12G0090100, EPlOGLG00000032514, ORGLA03G0084900, ORGLA05G0051100, ORGLA11G0046200, EPlOGLG00000002848, EPlOGLG00000000152, ORGLA01G0070400, ORGLA03G0049300, EPlOGLG00000020745, ORGLA05G0166500, ORGLA03G0163700, EPlOGLG00000001542, EPlOGLG00000028444, ORGLA03G0142100, ORGLA09G0028500, ORGLA04G0027100, EPlOGLG00000024946, EPlOGLG00000020266, ORGLA02G0134800, ORGLA12G0052900, ORGLA12G0076100, EPlOGLG00000024987, EPlOGLG00000019003, EPlOGLG00000041156,
ORGLA09G0099200, EPlOGLG00000010386, EPlOGLG00000020861, EPlOGLG00000033032, ORGLA02G0103800, ORGLA06G0152200, ORGLA08G0172100, ORGLA07G0121400, EPlOGLG00000040492, ORGLA06G0202900, ORGLA04G0217600, ORGLA07G0044200, ORGLA02G0057900, ORGLA05G0174300, ORGLA05G0219200, EPlOGLG00000019630, EPlOGLG00000032664, EPlOGLG00000013859, ORGLA02G0302700, ORGLA05G0042700, EPlOGLG00000040829, EPlOGLG00000040332, EPlOGLG00000018004, ORGLA09G0144600, ORGLA08G0232100,
ORGLA08G0062900, EPlOGLG00000032685, ORGLA06G0059200, EPlOGLG00000008421, EPlOGLG00000039191, ORGLA11G0208600, ORGLA08G0212700, ORGLA09G0080800, ORGLA07G0177400, ORGLA03G0264900, EPlOGLG00000023983, ORGLA10G0097500, ORGLA01G0309300, EPlOGLG00000018973, ORGLA05G0025500, ORGLA10G0139600, EPlOGLG00000035987, ORGLA05G0055400, ORGLA09G0010800, ORGLA11G0010700, ORGLA11G0106700, EPlOGLG00000024952, EPlOGLG00000024036, EPlOGLG00000013861, EPlOGLG00000002120,
ORGLA01G0209400, EPlOGLG00000015515, EPlOGLG00000022159, EPlOGLG00000024727, EPlOGLG00000007618, ORGLA12G0037000, ORGLA06G0161700, EPlOGLG00000004762, ORGLA02G0255200, ORGLA06G0130300, ORGLA03G0062000, ORGLA05G0033000, ORGLA07G0166100, EPlOGLG00000002511, EPlOGLG00000002261, EPlOGLG00000016544, ORGLA03G0158900, ORGLA12G0111200, ORGLA02G0276300, ORGLA04G0188000, EPlOGLG00000009674, ORGLA08G0163900, EPlOGLG00000035722, EPlOGLG00000039685, ORGLA08G0019500,
EPlOGLG00000030548, ORGLA06G0125300, EPlOGLG00000011907, EPlOGLG00000032521, EPlOGLG00000003920, EPlOGLG00000006434, ORGLA01G0198700, ORGLA11G0186200, ORGLA08G0008800, ORGLA08G0011000, ORGLA04G0112500, ORGLA04G0111900, ORGLA11G0038300, ORGLA08G0129700, EPlOGLG00000019012, EPlOGLG00000012411, EPlOGLG00000018968, EPlOGLG00000015030, ORGLA03G0153700, ORGLA08G0027900, EPlOGLG00000029973, ORGLA08G0021300, ORGLA06G0180200, ORGLA08G0175400, ORGLA12G0076800,
ORGLA02G0355100, EPlOGLG00000032692, ORGLA02G0266500, ORGLA06G0235700, EPlOGLG00000018975, ORGLA03G0162200, ORGLA08G0227300, EPlOGLG00000008679, EPlOGLG00000032430, ORGLA04G0068800, ORGLA08G0018000, ORGLA02G0214300, EPlOGLG00000032478, ORGLA06G0210900, ORGLA04G0147900, EPlOGLG00000012659, ORGLA06G0070600, EPlOGLG00000040448, ORGLA01G0065400, EPlOGLG00000003799, EPlOGLG00000006311, ORGLA08G0114900, ORGLA01G0005000, EPlOGLG00000032560, EPlOGLG00000020258,
ORGLA04G0127100, EPlOGLG00000013197, EPlOGLG00000015942, ORGLA06G0142600, ORGLA07G0103100, ORGLA03G0359500, ORGLA03G0231500, ORGLA03G0169400, ORGLA03G0333200, EPlOGLG00000019015, ORGLA01G0115100, ORGLA01G0098200, EPlOGLG00000004760, ORGLA06G0018700, ORGLA06G0165700, ORGLA03G0303600, ORGLA08G0127800, EPlOGLG00000006420, ORGLA12G0035200, ORGLA06G0102800, ORGLA07G0097400, ORGLA08G0115100, EPlOGLG00000002349, ORGLA05G0156200, EPlOGLG00000032688,
ORGLA09G0082400, EPlOGLG00000035375, ORGLA07G0128800, ORGLA12G0054100, EPlOGLG00000009144, ORGLA03G0089200, ORGLA02G0325100, ORGLA11G0046400, EPlOGLG00000034687, EPlOGLG00000010568, EPlOGLG00000021440, EPlOGLG00000032569, ORGLA06G0211200, EPlOGLG00000007451, EPlOGLG00000030688, ORGLA10G0046700, ORGLA01G0230200, ORGLA02G0021900, ORGLA05G0054400, ORGLA11G0069200, ORGLA03G0186900, EPlOGLG00000039269, ORGLA07G0117500, ORGLA06G0201100, EPlOGLG00000018976,
EPlOGLG00000030599, ORGLA06G0202200, ORGLA07G0032800, ORGLA02G0220800, ORGLA01G0191300, ORGLA01G0182900, ORGLA07G0162800, ORGLA11G0201200, ORGLA08G0089200, ORGLA11G0116300, ORGLA09G0057800, ORGLA07G0025400, EPlOGLG00000032464, EPlOGLG00000009956, ORGLA01G0208300, EPlOGLG00000032520, EPlOGLG00000037015, ORGLA03G0130300, ORGLA06G0292100, EPlOGLG00000016616, ORGLA11G0034100, ORGLA02G0150900, EPlOGLG00000021918, ORGLA05G0107100, ORGLA04G0028800,
ORGLA02G0341000, ORGLA05G0144000, EPlOGLG00000029053, ORGLA03G0020000, ORGLA01G0024500, EPlOGLG00000005631, EPlOGLG00000032650, ORGLA12G0192900, ORGLA07G0210800, ORGLA04G0004900, ORGLA03G0341400, ORGLA03G0117200, EPlOGLG00000012580, ORGLA10G0165300, ORGLA07G0149700, EPlOGLG00000018950, ORGLA03G0054800, EPlOGLG00000010815
